EMBL GEMs Bacillus lentus NBRC 16444: Transport, Outer Membrane
Organism: Bacillus lentus NBRC 16444
11 reactions and 2 genes.
The model file names no subsystems; reactions are grouped by the subsystem or pathway that their identifiers have in BiGG, VMH, KEGG or MetaCyc, so a group may be only a fragment of its pathway.

1. Ketogluconate transport via diffusion  extracellular to periplasm (2DHGLCNtex)
   2-Dehydro-D-gluconate [extracellular space] ⇌ 2-Dehydro-D-gluconate [periplasm]

2. 3-methylbutanoic acid transport via diffusion (extracellular to periplasm) (3MBtex)
   3-Methylbutanoic acid [extracellular space] ⇌ 3-Methylbutanoic acid [periplasm]
   Genes: WP_066136714.1

3. 4-hydroxybenzaldehyde transport via diffusion (extracellular to periplasm) (4HBALDtex)
   4-Hydroxybenzaldehyde [extracellular space] ⇌ 4-Hydroxybenzaldehyde [periplasm]
   Genes: WP_066136714.1

4. 4-Hydroxybenzoate transport (extracellular) (4HBZtex)
   4-Hydroxybenzoate [extracellular space] ⇌ 4-Hydroxybenzoate [periplasm]
   Genes: WP_066136714.1

5. N-acetylneuraminate transport via diffusion (extracellular to periplasm) (ACNAMtex)
   N-Acetylneuraminate [extracellular space] ⇌ N-Acetylneuraminate [periplasm]

6. Benzaldehyde transport via diffusion (Extra-organism to periplasm) (BZALtex)
   Benzaldehyde [periplasm] ⇌ Benzaldehyde [extracellular space]
   Genes: WP_066136714.1

7. Guanine transport via diffusion (extracellular to periplasm) (GUAtex)
   Guanine [extracellular space] ⇌ Guanine [periplasm]
   Genes: WP_066136714.1

8. 4-hydroxyphenylacetate transport via diffusion (extracellular to periplasm) (HPAtex)
   4-Hydroxyphenylacetate [extracellular space] ⇌ 4-Hydroxyphenylacetate [periplasm]
   Genes: WP_066146551.1

9. Oxalate:Formate antiporter (extracellular to periplasm) (OXFOtex)
   Oxalate [extracellular space] ⇌ Oxalate [periplasm]
   Genes: WP_066136714.1

10. Protoheme transport irreversible out via diffusion (periplasm to extracellular) (PHEMEtiex)
   Protoheme [periplasm] → Protoheme [extracellular space]

11. Toluene  outer membrane porin transport (TOLtex)
   Toluene [extracellular space] ⇌ Toluene [periplasm]
   Genes: WP_066136714.1